Organism: Mus musculus (translated from human by orthology)
Evidence: text mining, prediction, high-throughput screens or automatic expansion of pathway diagrams; not curated as such by hand

Text-mined or predicted regulation:
Transcription factors without a cited paper, each regulates transcription of [this gene product]: Egr1, Esr1, Prdm14 [PAZAR, DoRothEA confidence D]; Foxa1, Hnf4a, Tfap2c [ARACNe-GTEx, PAZAR, DoRothEA confidence D]

Target: Camsap3
Identifier: Q80VC9
Protein name: Calmodulin-regulated spectrin-associated protein 3